fatty acid beta-oxidation II (peroxisome) in Elizabethkingia miricola
Subsystem of 172045.13 (emmamglass/ProbioticsAndWomensHealth), a genome-scale metabolic model of Elizabethkingia miricola. It holds 3 reactions and 6 genes.
The model file names no subsystems; reactions are grouped by the subsystem or pathway that their identifiers have in BiGG, VMH, KEGG or MetaCyc, so a group may be only a fragment of its pathway.
Identifiers like bmb:BruAb1_1314 are KEGG genes, often of other species, which seem to stand in for this genome's matching genes.

1. Acyl-Coa Oxidase, EC 1.3.3.6
   O2 + Hexanoyl-CoA => (2E)-Hexenoyl-CoA + H2O2  (cytosol)
   Genes: bmb:BruAb1_1314 or eat:EAT1b_0815 or gaa:HX109_08920 or ctc:CTC_01387 or chy:CHY_1350 or spdr:G6053_20605

2. Acyl-Coa Oxidase, EC 1.3.3.6
   O2 + Myristoyl-CoA => H2O2 + (2E)-Tetradecenoyl-CoA  (cytosol)
   Genes: spdr:G6053_20605

3. Acyl-Coa Oxidase, EC 1.3.3.6
   O2 + Palmitoyl-CoA => H2O2 + (2E)-Hexadecenoyl-CoA  (cytosol)
   Genes: spdr:G6053_20605

Genes: bmb:BruAb1_1314, eat:EAT1b_0815, gaa:HX109_08920, ctc:CTC_01387, chy:CHY_1350, spdr:G6053_20605